Fatty acid beta-oxidation in Myxococcus llanfairpwllgwyngyllgogerychwyrndrobwllllantysiliogogogochensis

Class: Lipid metabolism. Proteins placed by automatic annotation (unreviewed entries).

Member: 3-hydroxyacyl-CoA dehydrogenase (EC 1.1.1.35). Genes: FJV41_24480 (A0A540WWC7), fadJ (FJV41_03940, A0A540X7W8)
  a (3S)-3-hydroxyacyl-CoA + NAD(+) = a 3-oxoacyl-CoA + NADH + H(+) [RHEA:22432]
Other members. Genes: FJV41_50010 (A0A540WHD0), FJV41_26715 (A0A540WWQ6)
